Organism: Okibacterium fritillariae. Proteins placed by automatic annotation (unreviewed entries).

Sub-pathway: 2-amino-4-hydroxy-6-hydroxymethyl-7,8-dihydropteridine diphosphate from 7,8-dihydroneopterin triphosphate
Step 3 of 4: dihydroneopterin aldolase (EC 4.1.2.25). Genes: SAMN06309945_2470 (A0A1T5KTA0)
  7,8-dihydroneopterin = 6-hydroxymethyl-7,8-dihydropterin + glycolaldehyde [RHEA:10540]
Step 4 of 4: 2-amino-4-hydroxy-6-hydroxymethyldihydropteridine diphosphokinase (EC 2.7.6.3). Genes: SAMN06309945_2469 (A0A1T5KT87)
  6-hydroxymethyl-7,8-dihydropterin + ATP = (7,8-dihydropterin-6-yl)methyl diphosphate + AMP + H(+) [RHEA:11412]

Sub-pathway: 7,8-dihydrofolate from 2-amino-4-hydroxy-6-hydroxymethyl-7,8-dihydropteridine diphosphate and 4-aminobenzoate
Step 1 of 2: dihydropteroate synthase (EC 2.5.1.15). Genes: SAMN06309945_2471 (A0A1T5KTP1)
  (7,8-dihydropterin-6-yl)methyl diphosphate + 4-aminobenzoate = 7,8-dihydropteroate + diphosphate [RHEA:19949]

Pathway: tetrahydrofolate biosynthesis (cofactor biosynthesis) in Okibacterium fritillariae.
